UDP-alpha-D-glucuronate biosynthesis in Parageobacillus thermantarcticus

Class: Nucleotide-sugar biosynthesis. Proteins placed by automatic annotation (unreviewed entries).

Sub-pathway: UDP-alpha-D-glucuronate from UDP-alpha-D-glucose
Step 1 of 1: UDP-glucose 6-dehydrogenase (EC 1.1.1.22). Genes: SAMN05192569_10579 (A0A1I0TVT0)
  UDP-alpha-D-glucose + 2 NAD(+) + H2O = UDP-alpha-D-glucuronate + 2 NADH + 3 H(+) [RHEA:23596]
